Type V secretion system in Desulfomarina profundi KT2

Genome GCF_019703855.1 (Thermodesulfobacteriota); 2 of 4 orthologous groups present.

- TamB, Autotransporter translocation and assembly protein TamB (COG2911): LO777_RS09855 (WP_228857306.1, 361 aa), LO777_RS09860 (WP_228857307.1, 381 aa), LO777_RS09865 (WP_228857308.1, 1100 aa)
- EstA, Secreted esterase EstA, contains T5SS autotransporter beta-barrel domain (COG5571): LO777_RS12920 (WP_228854305.1, 312 aa)
Not found in this genome: FhaC (COG2831), Hia (COG5295)
